A KEGG organism pathway
Organism: Treponema putidum (Prokaryotes > Bacteria > Spirochaetota > Treponema)
Projected from a reference pathway through KEGG orthologs, so not all of it need apply to this organism.

Reactions:
Carbamoyl phosphate => Carbamate. ATP + Carbamate <=> ADP + Carbamoyl phosphate (R01395, EC 2.7.2.2). Catalysed by carbamate kinase: JO40_01455.
L-Glutamate <=> Ammonia. L-Glutamate + NAD+ + H2O <=> 2-Oxoglutarate + Ammonia + NADH + H+ (R00243, EC 1.4.1.3). Catalysed by glutamate dehydrogenase (NAD(P)+): JO40_01865.
L-Glutamate <=> Ammonia. L-Glutamate + NADP+ + H2O <=> 2-Oxoglutarate + Ammonia + NADPH + H+ (R00248, EC 1.4.1.13, 1.4.1.3). Catalysed by glutamate dehydrogenase (NAD(P)+): JO40_01865; glutamate synthase (NADPH) small chain: JO40_03620.
L-Glutamine => L-Glutamate. 2 L-Glutamate + NADP+ <=> L-Glutamine + 2-Oxoglutarate + NADPH + H+ (R00114, EC 1.4.1.13). Catalysed by glutamate synthase (NADPH) small chain: JO40_03620.
Hydroxylamine => Ammonia. Ammonia + NAD+ + H2O <=> Hydroxylamine + NADH + H+ (R00143, EC 1.7.99.1). Catalysed by hydroxylamine reductase: JO40_05215.

The pathway described above: Nitrogen metabolism - Treponema putidum
KEGG pathway tpk00910
Class: Metabolism > Energy metabolism
